Cell division > meiotic recombination > DNA strand exchange > DMC1-recruitment protein (BRCA2)
Manihot esculenta, MapMan bin assignment (MapMan store resource 540)

Identifier: 13.3.4.2
Parent bin: Cell division > meiotic recombination > DNA strand exchange

Genes assigned to this bin (1):
- LOC110622456 (protein BREAST CANCER SUSCEPTIBILITY 2 homolog B)
